neoxanthin biosynthesis

Organism: Solanum melongena
Source: EggplantCyc enzyme list, placed on PMN pathways by enzyme name (computationally predicted pathway/genome database)

Identifier: PWY-6809
Pathway class: C40 Carotenoid Biosynthesis
Linked pathways: violaxanthin -> violaxanthin, antheraxanthin and zeaxanthin interconversion
Expected taxonomic range: Viridiplantae
References: PMID 11029576, 11094161

Summary (from the reference record of this pathway):
Neoxanthin is an allenic xanthophyll recognized as the last product of carotenoid synthesis in green plants [PMID 11029576]. Neoxanthin is believed to play two key roles: i) it is a part of the light-harvesting complex (LHC) ii) it is a precursor to the plant growth hormone abscisic acid (ABA) [PMID 11094161]. Loss of neoxanthin in parasitic plants like Cuscuta, and its impact on LHC, is under investigations [PMID 14610095]. Neoxanthin synthase catalyzes the conversion of the di-epoxidated precursor violaxanthin into trans-neoxanthin. The enzyme has been isolated from Solanum tuberosum (potato) and Solanum lycopersicum (tomato)" [PMID 11029576].

Reactions in order:
1. violaxanthin => trans-neoxanthin (EC 5.3.99.9; RXN1F-155)
   enzyme: neoxanthin synthase, encoded by SME2.5_24281.1_G00001.1, SME2.5_04989.1_G00003.1, SME2.5_05790.1_G00002.1, SME2.5_00006.1_G00040.1
2. trans-neoxanthin => 9'-cis-neoxanthin (EC 5.2.1; RXN-8074)
   no enzyme is linked to this step in the database

Genes (4): SME2.5_24281.1_G00001.1, SME2.5_04989.1_G00003.1, SME2.5_05790.1_G00002.1, SME2.5_00006.1_G00040.1
